One subsystem of AGORA2 Bilophila wadsworthia 3 1 6, a genome-scale metabolic model of Bilophila wadsworthia 3 1 6, version 2.01: 8 reactions and 21 genes.

- Formate + NAD+ => CO2 + NADH in the cytosol. Formate Dehydrogenase (EC 1.2.1.2), encoded by 563192.3.peg.2604 or (563192.3.peg.4082 and 563192.3.peg.4083 and 563192.3.peg.4084) or (563192.3.peg.409 and 563192.3.peg.410 and 563192.3.peg.411) or 563192.3.peg.477. Rhea 15988; KEGG R00519; MetaNetX MNXR99475.
- 2-phosphonatoglycolate(3-) + H2O => glycolate + phosphate in the cytosol. Phosphoglycolate Phosphatase (EC 3.1.3.18), encoded by 563192.3.peg.1121 or 563192.3.peg.3402 or 563192.3.peg.582. MetaNetX MNXR4193.
- glycolate + O2 => glyoxylate + Hydrogen peroxide in the cytosol. Glycolate oxidase (EC 1.1.3.15), encoded by (563192.3.peg.1190 and 563192.3.peg.1191) or (563192.3.peg.1346 and 563192.3.peg.1349) or (563192.3.peg.2712 and 563192.3.peg.2713) or 563192.3.peg.395. Rhea 25314; KEGG R00475; MetaNetX MNXR100338.
- glyoxylate + H2O + NAD+ => 2 H+ + NADH + oxalate(2-) in the cytosol. Glyoxylate Oxidase, encoded by 563192.3.peg.2002. MetaNetX MNXR100304.
- glycolate + Ubiquinone-8 => glyoxylate + Ubiquinol-8 in the cytosol. Glycolate oxidase (EC 1.1.3.15), encoded by 563192.3.peg.1190 or 563192.3.peg.1346 or 563192.3.peg.2713 or 563192.3.peg.395. MetaNetX MNXR55600.
- glycolate + Menaquinone 8 => glyoxylate + Menaquinol 8 in the cytosol. Glycolate oxidase (EC 1.1.3.15), encoded by 563192.3.peg.1190 or 563192.3.peg.1346 or 563192.3.peg.2713 or 563192.3.peg.395. MetaNetX MNXR69173.
- 2-Demethylmenaquinone 8 + glycolate => 2-Demethylmenaquinol 8 + glyoxylate in the cytosol. Glycolate oxidase (EC 1.1.3.15), encoded by 563192.3.peg.1190 or 563192.3.peg.1346 or 563192.3.peg.2713 or 563192.3.peg.395. MetaNetX MNXR69174.
- L-tartrate => H2O + Oxaloacetate in the cytosol. L(+)-tartrate dehydratase (EC 4.2.1.32), encoded by 563192.3.peg.1230 and 563192.3.peg.1231. MetaNetX MNXR8544.

Subsystem: Glyoxylate and dicarboxylate metabolism